MapMan bin: Protein biosynthesis > organelle machinery > plastidial ribosome > plastidial ribosome-associated proteins > ribosome biogenesis factor (CGL20)
Species: Petunia axillaris
Database: MapMan bin assignment (PLAZA 5.0)
Identifier: 17.7.2.3.5
Parent bin: Protein biosynthesis > organelle machinery > plastidial ribosome > plastidial ribosome-associated proteins

Genes assigned to this bin (1):
- Peaxi162Scf00329g00432
